# Toluene degradation - Mycolicibacterium doricum
KEGG pathway mdr00623
Organism: Mycolicibacterium doricum (Prokaryotes > Bacteria > Actinomycetota > Mycolicibacterium)
Derived from the reference map by orthology, which does not show that the pathway is active here.
Class: Metabolism > Xenobiotics biodegradation and metabolism

## Reactions
* 3-Chloro-2-methyldienelactone => 3-Chloro-2-methylmaleylacetate. 3-Chloro-2-methyldienelactone + H2O <=> 3-Chloro-2-methylmaleylacetate (R09220, EC 3.1.1.45). Catalysed by carboxymethylenebutenolidase: MDOR_14680, MDOR_20360.
* 2-Chloro-5-methyl-cis-dienelactone => 2-Chloro-5-methylmaleylacetate. 2-Chloro-5-methyl-cis-dienelactone + H2O <=> 2-Chloro-5-methylmaleylacetate (R09222, EC 3.1.1.45). Catalysed by carboxymethylenebutenolidase: MDOR_14680, MDOR_20360.
